Pathway: Pantothenate and CoA biosynthesis - Paracoccus mutanolyticus
KEGG pathway pmut00770
Organism: Paracoccus mutanolyticus (Prokaryotes > Bacteria > Alphaproteobacteria > Paracoccus)
Projected from a reference pathway through KEGG orthologs, so not all of it need apply to this organism.
Only part of this genome's gene assignments is listed here.
Class: Metabolism > Metabolism of cofactors and vitamins

[Pyrimidine degradation, uracil => beta-alanine, thymine => 3-aminoisobutanoate (module M00046, complete in this genome)]
1. Uracil <=> 5,6-Dihydrouracil. 5,6-Dihydrouracil + NAD+ <=> Uracil + NADH + H+ (R00977, EC 1.3.1.1). Catalysed by dihydropyrimidine dehydrogenase (NAD+) subunit PreT: DPM13_19315; dihydropyrimidine dehydrogenase (NAD+) subunit PreA: DPM13_19320.
2. 5,6-Dihydrouracil => 3-Ureidopropionate. 5,6-Dihydrouracil + H2O <=> 3-Ureidopropionate (R02269, EC 3.5.2.2). Catalysed by dihydropyrimidinase: hydA (DPM13_01690), hydA (DPM13_18600).
3. 3-Ureidopropionate => beta-Alanine. 3-Ureidopropionate + H2O <=> beta-Alanine + CO2 + Ammonia (R00905, EC 3.5.1.6). Catalysed by beta-ureidopropionase / N-carbamoyl-L-amino-acid hydrolase: DPM13_01685, DPM13_18810.
4. New starting compound: Thymine => (R)-5,6-Dihydrothymine. (R)-5,6-Dihydrothymine + NAD+ <=> Thymine + NADH + H+ (R11026, EC 1.3.1.1). Catalysed by dihydropyrimidine dehydrogenase (NAD+) subunit PreT: DPM13_19315; dihydropyrimidine dehydrogenase (NAD+) subunit PreA: DPM13_19320.
5. (R)-5,6-Dihydrothymine => (R)-3-Ureidoisobutyrate. (R)-5,6-Dihydrothymine + H2O <=> (R)-3-Ureidoisobutyrate (R03055, EC 3.5.2.2). Catalysed by dihydropyrimidinase: hydA.
6. (R)-3-Ureidoisobutyrate => (R)-3-Amino-2-methylpropanoate. (R)-3-Ureidoisobutyrate + H2O <=> (R)-3-Amino-2-methylpropanoate + CO2 + Ammonia (R04666, EC 3.5.1.6). Catalysed by beta-ureidopropionase / N-carbamoyl-L-amino-acid hydrolase: DPM13_01685, DPM13_18810.

[Coenzyme A biosynthesis, pantothenate => CoA (module M00120, partly present)]
1. Pantothenate => D-4'-Phosphopantothenate. ATP + Pantothenate <=> ADP + D-4'-Phosphopantothenate (R03018, EC 2.7.1.33). Catalysed by type III pantothenate kinase: DPM13_14285.
2. D-4'-Phosphopantothenate => (R)-4'-Phosphopantothenoyl-L-cysteine. Reaction R04230 or R04231.
3. (R)-4'-Phosphopantothenoyl-L-cysteine => Pantetheine 4'-phosphate. Reaction R03269.
4. Pantetheine 4'-phosphate <=> Dephospho-CoA. ATP + Pantetheine 4'-phosphate <=> Diphosphate + Dephospho-CoA (R03035, EC 2.7.7.3). Catalysed by pantetheine-phosphate adenylyltransferase: DPM13_02410.
5. Dephospho-CoA => CoA. ATP + Dephospho-CoA <=> ADP + CoA (R00130, EC 2.7.1.24). Catalysed by dephospho-CoA kinase: coaE (DPM13_07740).

[Further reactions]
* L-Valine <=> 3-Methyl-2-oxobutanoic acid. L-Valine + 2-Oxoglutarate <=> 3-Methyl-2-oxobutanoic acid + L-Glutamate (R01214, EC 2.6.1.42). Catalysed by branched-chain amino acid aminotransferase: DPM13_09975.
* 3-Aminopropanal => beta-Alanine. 3-Aminopropanal + NAD+ + H2O <=> beta-Alanine + NADH + H+ (R00904, EC 1.2.1.3). Catalysed by aldehyde dehydrogenase (NAD+): DPM13_11240.
* Pantetheine 4'-phosphate <=> Dephospho-CoA. Dephospho-CoA + H2O <=> Pantetheine 4'-phosphate + AMP (R03036, EC 3.6.1.9). Catalysed by nucleoside triphosphate diphosphatase: DPM13_16555.
* CoA + Apo-[acyl-carrier protein] => Acyl-carrier protein + Adenosine 3',5'-bisphosphate. CoA + Apo-[acyl-carrier protein] <=> Adenosine 3',5'-bisphosphate + Acyl-carrier protein (R01625, EC 2.7.8.7). Catalysed by holo-[acyl-carrier protein] synthase: DPM13_06335.
* Pyruvate => (S)-2-Acetolactate. (S)-2-Acetolactate + CO2 <=> 2 Pyruvate (R00226, EC 2.2.1.6). Catalysed by acetolactate synthase I/III small subunit: DPM13_13340.
* Pantetheine => Pantetheine 4'-phosphate. ATP + Pantetheine <=> ADP + Pantetheine 4'-phosphate (R02971, EC 2.7.1.33). Catalysed by type III pantothenate kinase: DPM13_14285.
* N-((R)-Pantothenoyl)-L-cysteine => (R)-4'-Phosphopantothenoyl-L-cysteine. ATP + N-((R)-Pantothenoyl)-L-cysteine <=> ADP + (R)-4'-Phosphopantothenoyl-L-cysteine (R04391, EC 2.7.1.33). Catalysed by type III pantothenate kinase: DPM13_14285.

[Modules complete in this genome]
* Pyrimidine degradation, uracil => beta-alanine, thymine => 3-aminoisobutanoate (M00046)
